Pathway: Glycolysis / Gluconeogenesis - Clostridium thermosuccinogenes
KEGG pathway cthd00010
Organism: Clostridium thermosuccinogenes (Prokaryotes > Bacteria > Clostridia > Clostridium)
Derived from the reference map by orthology, which does not show that the pathway is active here.
Class: Metabolism > Carbohydrate metabolism

Glycolysis is the process of converting glucose into pyruvate and generating small amounts of ATP (energy) and NADH (reducing power). It is a central pathway that produces important precursor metabolites: six-carbon compounds of glucose-6P and fructose-6P and three-carbon compounds of glycerone-P, glyceraldehyde-3P, glycerate-3P, phosphoenolpyruvate, and pyruvate. Acetyl-CoA, another important precursor metabolite, is produced by oxidative decarboxylation of pyruvate. When the enzyme genes of this pathway are examined in completely sequenced genomes, the reaction steps of three-carbon compounds from glycerone-P to pyruvate form a conserved core module, which is found in almost all organisms and which sometimes contains operon structures in bacterial genomes. Gluconeogenesis is a synthesis pathway of glucose from noncarbohydrate precursors. It is essentially a reversal of glycolysis with minor variations of alternative paths.

## Glycolysis (Embden-Meyerhof pathway), glucose => pyruvate (module M00001, complete in this genome)
1) alpha-D-Glucose => alpha-D-Glucose 6-phosphate. ATP + alpha-D-Glucose <=> ADP + alpha-D-Glucose 6-phosphate (R01786, EC 2.7.1.2). Catalysed by glucokinase: CDO33_03980, CDO33_17645.
2) alpha-D-Glucose 6-phosphate <=> D-Fructose 6-phosphate (R13199, EC 5.3.1.9). Catalysed by glucose-6-phosphate isomerase: CDO33_10320.
3) D-Fructose 6-phosphate => D-Fructose 1,6-bisphosphate. ATP + D-Fructose 6-phosphate <=> ADP + D-Fructose 1,6-bisphosphate (R00756, EC 2.7.1.11). Catalysed by 6-phosphofructokinase 1: pfkA (CDO33_05705); ATP-dependent phosphofructokinase / diphosphate-dependent phosphofructokinase: CDO33_15915, CDO33_15150.
4) D-Fructose 1,6-bisphosphate <=> Glycerone phosphate + D-Glyceraldehyde 3-phosphate (R01068, EC 4.1.2.13). Catalysed by fructose-bisphosphate aldolase, class II: fba (CDO33_15910).
5) Glycerone phosphate <=> D-Glyceraldehyde 3-phosphate. Reaction R01015. No gene is listed for this step.
6) D-Glyceraldehyde 3-phosphate <=> 3-Phospho-D-glyceroyl phosphate. D-Glyceraldehyde 3-phosphate + Orthophosphate + NAD+ <=> 3-Phospho-D-glyceroyl phosphate + NADH + H+ (R01061, EC 1.2.1.12, 1.2.1.59). Catalysed by glyceraldehyde 3-phosphate dehydrogenase (phosphorylating): gap (CDO33_08355), gap (CDO33_15090); glyceraldehyde-3-phosphate dehydrogenase (NAD(P)+) (phosphorylating): CDO33_05860. Alternatively: D-Glyceraldehyde 3-phosphate + Orthophosphate + NADP+ <=> 3-Phospho-D-glyceroyl phosphate + NADPH + H+ (R01063, EC 1.2.1.59). Catalysed by glyceraldehyde-3-phosphate dehydrogenase (NAD(P)+) (phosphorylating): CDO33_05860.
7) 3-Phospho-D-glyceroyl phosphate <=> 3-Phospho-D-glycerate. ATP + 3-Phospho-D-glycerate <=> ADP + 3-Phospho-D-glyceroyl phosphate (R01512, EC 2.7.2.3). Catalysed by phosphoglycerate kinase: CDO33_15085, pgk (CDO33_05865).
8) 3-Phospho-D-glycerate <=> 2-Phospho-D-glycerate. 2-Phospho-D-glycerate <=> 3-Phospho-D-glycerate (R01518, EC 5.4.2.11, 5.4.2.12). Catalysed by 2,3-bisphosphoglycerate-dependent phosphoglycerate mutase: CDO33_08755; 2,3-bisphosphoglycerate-independent phosphoglycerate mutase: CDO33_02285, CDO33_15075; 2,3-bisphosphoglycerate-independent phosphoglycerate mutase: CDO33_09280.
9) 2-Phospho-D-glycerate <=> Phosphoenolpyruvate. 2-Phospho-D-glycerate <=> Phosphoenolpyruvate + H2O (R00658, EC 4.2.1.11). Catalysed by enolase 1/2/3: CDO33_15070.
10) Phosphoenolpyruvate => Pyruvate. ATP + Pyruvate <=> ADP + Phosphoenolpyruvate (R00200, EC 2.7.1.40). Catalysed by pyruvate kinase: pyk (CDO33_14115).

## Gluconeogenesis, oxaloacetate => fructose-6P (module M00003, partly present)
1) Oxaloacetate => Phosphoenolpyruvate. GTP + Oxaloacetate <=> GDP + Phosphoenolpyruvate + CO2 (R00431, EC 4.1.1.32). Catalysed by phosphoenolpyruvate carboxykinase (GTP): CDO33_11145. Alternatively: ITP + Oxaloacetate <=> IDP + Phosphoenolpyruvate + CO2 (R00726, EC 4.1.1.32). Catalysed by phosphoenolpyruvate carboxykinase (GTP): CDO33_11145.
2) Phosphoenolpyruvate <=> 2-Phospho-D-glycerate. Reaction R00658 (CDO33_15070), as in step 9 of module M00001.
3) 2-Phospho-D-glycerate <=> 3-Phospho-D-glycerate. Reaction R01518 (CDO33_08755, CDO33_02285, CDO33_15075, CDO33_09280), as in step 8 of module M00001.
4) 3-Phospho-D-glycerate <=> 3-Phospho-D-glyceroyl phosphate. Reaction R01512 (CDO33_15085, pgk), as in step 7 of module M00001.
5) 3-Phospho-D-glyceroyl phosphate <=> D-Glyceraldehyde 3-phosphate. Reaction R01061 (gap, CDO33_05860), as in step 6 of module M00001. Alternatively: Reaction R01063 (CDO33_05860), as in step 6 of module M00001.
6) D-Glyceraldehyde 3-phosphate <=> Glycerone phosphate. Reaction R01015. No gene is listed for this step.
7) Glycerone phosphate + D-Glyceraldehyde 3-phosphate <=> D-Fructose 1,6-bisphosphate. Reaction R01068 (fba), as in step 4 of module M00001.
8) D-Fructose 1,6-bisphosphate => D-Fructose 6-phosphate. Reaction R00762. No gene is listed for this step.

## Further reactions
* Pyruvate <=> Acetyl-CoA. 2 Reduced ferredoxin + Acetyl-CoA + CO2 + 2 H+ <=> 2 Oxidized ferredoxin + Pyruvate + CoA (R01196, EC 1.2.7.1, 1.2.7.11). Catalysed by 2-oxoglutarate/2-oxoacid ferredoxin oxidoreductase subunit alpha: CDO33_09245; 2-oxoglutarate/2-oxoacid ferredoxin oxidoreductase subunit beta: CDO33_09240; pyruvate-ferredoxin/flavodoxin oxidoreductase: nifJ (CDO33_05250), nifJ (CDO33_11060).
* alpha-D-Glucose <=> beta-D-Glucose (R01602, EC 5.1.3.3). Catalysed by aldose 1-epimerase: CDO33_20285, CDO33_18130.
* beta-D-Glucose => beta-D-Glucose 6-phosphate. ATP + beta-D-Glucose <=> ADP + beta-D-Glucose 6-phosphate (R01600, EC 2.7.1.2). Catalysed by glucokinase: CDO33_03980, CDO33_17645.
* alpha-D-Glucose 6-phosphate <=> beta-D-Glucose 6-phosphate (R02739, EC 5.3.1.9). Catalysed by glucose-6-phosphate isomerase: CDO33_10320.
* alpha-D-Glucose 6-phosphate <=> beta-D-Fructose 6-phosphate (R02740, EC 5.3.1.9). Catalysed by glucose-6-phosphate isomerase: CDO33_10320.
* D-Fructose 6-phosphate <=> D-Fructose 1,6-bisphosphate. Diphosphate + D-Fructose 6-phosphate <=> Orthophosphate + D-Fructose 1,6-bisphosphate (R00764, EC 2.7.1.90). Catalysed by ATP-dependent phosphofructokinase / diphosphate-dependent phosphofructokinase: CDO33_15915, CDO33_15150.
* Pyruvate <=> Phosphoenolpyruvate. ATP + Pyruvate + Orthophosphate <=> AMP + Phosphoenolpyruvate + Diphosphate (R00206, EC 2.7.9.1). Catalysed by pyruvate, orthophosphate dikinase: CDO33_05515.
* Acetate => Acetyl-CoA. ATP + Acetate + CoA <=> AMP + Diphosphate + Acetyl-CoA (R00235, EC 6.2.1.1). Catalysed by acetyl-CoA synthetase: CDO33_04875.
* (S)-Lactate <=> Pyruvate. (S)-Lactate + NAD+ <=> Pyruvate + NADH + H+ (R00703, EC 1.1.1.27). Catalysed by L-lactate dehydrogenase: CDO33_08375, CDO33_04100.
* Ethanol <=> Acetaldehyde. Ethanol + NAD+ <=> Acetaldehyde + NADH + H+ (R00754, EC 1.1.1.1). Catalysed by alcohol dehydrogenase: CDO33_20010; S-(hydroxymethyl)glutathione dehydrogenase / alcohol dehydrogenase: CDO33_11240; acetaldehyde dehydrogenase / alcohol dehydrogenase: CDO33_01310.
* D-Glucose 1-phosphate <=> alpha-D-Glucose 6-phosphate (R00959, EC 5.4.2.2). Catalysed by phosphoglucomutase: CDO33_05685.
* Salicin 6-phosphate => beta-D-Glucose 6-phosphate. Salicin 6-phosphate + H2O <=> Salicyl alcohol + beta-D-Glucose 6-phosphate (R05134, EC 3.2.1.86). Catalysed by 6-phospho-beta-glucosidase: CDO33_06940; 6-phospho-beta-glucosidase: CDO33_12315.
* Arbutin 6-phosphate => beta-D-Glucose 6-phosphate. Arbutin 6-phosphate + H2O <=> Hydroquinone + beta-D-Glucose 6-phosphate (R05133, EC 3.2.1.86). Catalysed by 6-phospho-beta-glucosidase: CDO33_06940; 6-phospho-beta-glucosidase: CDO33_12315.

## Modules complete in this genome
* Glycolysis, core module involving three-carbon compounds (M00002)
* Glycolysis (Embden-Meyerhof pathway), glucose => pyruvate (M00001)
* Pyruvate oxidation, pyruvate => acetyl-CoA (M00307)
